IMP biosynthesis via de novo pathway in Paranoxybacillus vitaminiphilus

Class: Purine metabolism. Proteins placed by automatic annotation (unreviewed entries).

Sub-pathway: IMP from 5-formamido-1-(5-phospho-D-ribosyl)imidazole-4-carboxamide
Step 1 of 1: IMP cyclohydrolase (EC 3.5.4.10); phosphoribosylaminoimidazolecarboxamide formyltransferase (EC 2.1.2.3). Genes: purH (B0I26_12514, A0A327Y3W6)
  IMP + H2O = 5-formamido-1-(5-phospho-D-ribosyl)imidazole-4-carboxamide [RHEA:18445]
  (6R)-10-formyltetrahydrofolate + 5-amino-1-(5-phospho-beta-D-ribosyl)imidazole-4-carboxamide = 5-formamido-1-(5-phospho-D-ribosyl)imidazole-4-carboxamide + (6S)-5,6,7,8-tetrahydrofolate [RHEA:22192]

Sub-pathway: N(1)-(5-phospho-D-ribosyl)glycinamide from 5-phospho-alpha-D-ribose 1-diphosphate
Step 1 of 2: amidophosphoribosyltransferase (EC 2.4.2.14). Genes: purF (B0I26_12511, A0A327Y1I1)
  5-phospho-beta-D-ribosylamine + L-glutamate + diphosphate = 5-phospho-alpha-D-ribose 1-diphosphate + L-glutamine + H2O [RHEA:14905]
Step 2 of 2: phosphoribosylamine--glycine ligase (EC 6.3.4.13). Genes: purD (B0I26_12515, A0A327Y449)
  5-phospho-beta-D-ribosylamine + glycine + ATP = N(1)-(5-phospho-beta-D-ribosyl)glycinamide + ADP + phosphate + H(+) [RHEA:17453]

Sub-pathway: N(2)-formyl-N(1)-(5-phospho-D-ribosyl)glycinamide from N(1)-(5-phospho-D-ribosyl)glycinamide (10-formyl THF route)
Step 1 of 1: phosphoribosylglycinamide formyltransferase 1 (EC 2.1.2.2). Genes: purN (B0I26_12513, A0A327Y1T8)
  N(1)-(5-phospho-beta-D-ribosyl)glycinamide + (6R)-10-formyltetrahydrofolate = N(2)-formyl-N(1)-(5-phospho-beta-D-ribosyl)glycinamide + (6S)-5,6,7,8-tetrahydrofolate + H(+) [RHEA:15053]

Sub-pathway: 5-amino-1-(5-phospho-D-ribosyl)imidazole from N(2)-formyl-N(1)-(5-phospho-D-ribosyl)glycinamide
Step 1 of 2: phosphoribosylformylglycinamidine synthase (EC 6.3.5.3). Genes: purL (B0I26_12510, A0A327Y3R5), purS (B0I26_1258, A0A327Y5P4)
  N(2)-formyl-N(1)-(5-phospho-beta-D-ribosyl)glycinamide + L-glutamine + ATP + H2O = 2-formamido-N(1)-(5-O-phospho-beta-D-ribosyl)acetamidine + L-glutamate + ADP + phosphate + H(+) [RHEA:17129]
Step 1 of 2: phosphoribosylformylglycinamidine synthase (EC 6.3.5.3); glutaminase (EC 3.5.1.2). Genes: purQ (B0I26_1259, A0A327Y4T5)
  N(2)-formyl-N(1)-(5-phospho-beta-D-ribosyl)glycinamide + L-glutamine + ATP + H2O = 2-formamido-N(1)-(5-O-phospho-beta-D-ribosyl)acetamidine + L-glutamate + ADP + phosphate + H(+) [RHEA:17129]
  L-glutamine + H2O = L-glutamate + NH4(+) [RHEA:15889]
Step 2 of 2: phosphoribosylformylglycinamidine cyclo-ligase (EC 6.3.3.1). Genes: purM (B0I26_12512, A0A327Y9C8)
  2-formamido-N(1)-(5-O-phospho-beta-D-ribosyl)acetamidine + ATP = 5-amino-1-(5-phospho-beta-D-ribosyl)imidazole + ADP + phosphate + H(+) [RHEA:23032]

Sub-pathway: 5-amino-1-(5-phospho-D-ribosyl)imidazole-4-carboxylate from 5-amino-1-(5-phospho-D-ribosyl)imidazole (N5-CAIR route)
Step 1 of 2: 5-(carboxyamino)imidazole ribonucleotide synthase (EC 6.3.4.18). Genes: purK (B0I26_1255, A0A327Y436)
  5-amino-1-(5-phospho-beta-D-ribosyl)imidazole + hydrogencarbonate + ATP = 5-carboxyamino-1-(5-phospho-D-ribosyl)imidazole + ADP + phosphate + 2 H(+) [RHEA:19317]
Step 2 of 2: 5-(carboxyamino)imidazole ribonucleotide mutase (EC 5.4.99.18). Genes: purE (B0I26_1254, A0A327Y3V8)
  5-carboxyamino-1-(5-phospho-D-ribosyl)imidazole + H(+) = 5-amino-1-(5-phospho-D-ribosyl)imidazole-4-carboxylate [RHEA:13193]

Sub-pathway: 5-amino-1-(5-phospho-D-ribosyl)imidazole-4-carboxamide from 5-amino-1-(5-phospho-D-ribosyl)imidazole-4-carboxylate
Step 1 of 2: phosphoribosylaminoimidazolesuccinocarboxamide synthase (EC 6.3.2.6). Genes: purC (B0I26_1257, A0A327Y2U9)
  5-amino-1-(5-phospho-D-ribosyl)imidazole-4-carboxylate + L-aspartate + ATP = (2S)-2-[5-amino-1-(5-phospho-beta-D-ribosyl)imidazole-4-carboxamido]succinate + ADP + phosphate + 2 H(+) [RHEA:22628]
Step 2 of 2: adenylosuccinate lyase (EC 4.3.2.2). Genes: B0I26_1256 (A0A327Y246)
  (2S)-2-[5-amino-1-(5-phospho-beta-D-ribosyl)imidazole-4-carboxamido]succinate = 5-amino-1-(5-phospho-beta-D-ribosyl)imidazole-4-carboxamide + fumarate [RHEA:23920]
  N(6)-(1,2-dicarboxyethyl)-AMP = fumarate + AMP [RHEA:16853]

Sub-pathway: formate from 10-formyl-5,6,7,8-tetrahydrofolate
Step 1 of 1: formyltetrahydrofolate deformylase (EC 3.5.1.10). Genes: purU (B0I26_10824, A0A327YKP6)
  (6R)-10-formyltetrahydrofolate + H2O = (6S)-5,6,7,8-tetrahydrofolate + formate + H(+) [RHEA:19833]
